L-alanine degradation via dehydrogenase pathway in Agromyces seonyuensis

Class: Amino-acid degradation. Proteins placed by automatic annotation (unreviewed entries).

Sub-pathway: NH(3) and pyruvate from L-alanine
Step 1 of 1: alanine dehydrogenase (EC 1.4.1.1). Genes: ald (GB864_02800, A0A6I4NST2)
  L-alanine + NAD(+) + H2O = pyruvate + NH4(+) + NADH + H(+) [RHEA:18405]
